EMBL GEMs Streptomyces vietnamensis GIM4 0001: Purine and Pyrimidine Biosynthesis
Organism: Streptomyces vietnamensis GIM4 0001
21 reactions and 29 genes.
The model file names no subsystems; reactions are grouped by the subsystem or pathway that their identifiers have in BiGG, VMH, KEGG or MetaCyc, so a group may be only a fragment of its pathway.

1. Adenylosuccinate synthase, EC 6.3.4.4
   L-Aspartate + GTP + IMP → N6-(1,2-Dicarboxyethyl)-AMP + GDP + 2 H+ + Phosphate  (cytosol)
   Genes: WP_041129953.1

2. Adenylsuccinate lyase, EC 4.3.2.2
   N6-(1,2-Dicarboxyethyl)-AMP ⇌ AMP + Fumarate  (cytosol)
   Genes: WP_041128067.1

3. Adenylosuccinate lyase, EC 4.3.2.2
   (S)-2-[5-Amino-1-(5-phospho-D-ribosyl)imidazole-4-carboxamido]succinate ⇌ 5-Amino-1-(5-Phospho-D-ribosyl)imidazole-4-carboxamide + Fumarate  (cytosol)
   Genes: WP_041128067.1

4. Phosphoribosylaminoimidazolecarboxamide formyltransferase, EC 2.1.2.3
   10-Formyltetrahydrofolate + 5-Amino-1-(5-Phospho-D-ribosyl)imidazole-4-carboxamide ⇌ 5-Formamido-1-(5-phospho-D-ribosyl)imidazole-4-carboxamide + 5,6,7,8-Tetrahydrofolate  (cytosol)
   Genes: WP_041130852.1

5. IMP cyclohydrolase, EC 3.5.4.10
   H2O + IMP ⇌ 5-Formamido-1-(5-phospho-D-ribosyl)imidazole-4-carboxamide  (cytosol)
   Genes: WP_041130852.1

6. Phosphoribosylglycinamide formyltransferase, EC 2.1.2.2
   10-Formyltetrahydrofolate + N1-(5-Phospho-D-ribosyl)glycinamide ⇌ N2-Formyl-N1-(5-phospho-D-ribosyl)glycinamide + H+ + 5,6,7,8-Tetrahydrofolate  (cytosol)
   Genes: WP_041130851.1

7. Phosphoribosylformylglycinamidine synthase, EC 6.3.5.3
   ATP + N2-Formyl-N1-(5-phospho-D-ribosyl)glycinamide + L-Glutamine + H2O → ADP + 2-(Formamido)-N1-(5-phospho-D-ribosyl)acetamidine + L-Glutamate + H+ + Phosphate  (cytosol)
   Genes: WP_041130334.1 and WP_041130335.1

8. Phosphoribosylaminoimidazole synthase, EC 6.3.3.1
   ATP + 2-(Formamido)-N1-(5-phospho-D-ribosyl)acetamidine → ADP + 5-amino-1-(5-phospho-D-ribosyl)imidazole + 2 H+ + Phosphate  (cytosol)
   Genes: WP_041130339.1

9. Aspartate carbamoyltransferase, EC 2.1.3.2
   L-Aspartate + Carbamoyl phosphate → N-Carbamoyl-L-aspartate + H+ + Phosphate  (cytosol)
   Genes: WP_041128237.1

10. Dihydroorotase, EC 3.5.2.3
   (S)-Dihydroorotate + H2O ⇌ N-Carbamoyl-L-aspartate + H+  (cytosol)
   Genes: WP_041128236.1 or WP_041129724.1 or WP_041132740.1

11. CTP synthase (glutamine), EC 6.3.4.2
   ATP + L-Glutamine + H2O + UTP → ADP + CTP + L-Glutamate + 2 H+ + Phosphate  (cytosol)
   Genes: WP_041128520.1 or WP_041131812.1

12. Dihydoorotic acid dehydrogenase (quinone8)
   (S)-Dihydroorotate + Ubiquinone-8 → Orotate + Ubiquinol-8  (cytosol)
   Genes: WP_041128232.1

13. Orotate phosphoribosyltransferase, EC 2.4.2.10
   Orotidine 5'-phosphate + Diphosphate ⇌ Orotate + 5-Phospho-alpha-D-ribose 1-diphosphate  (cytosol)
   Genes: WP_041129971.1

14. Glutamine phosphoribosyldiphosphate amidotransferase, EC 2.4.2.14
   L-Glutamine + H2O + 5-Phospho-alpha-D-ribose 1-diphosphate → L-Glutamate + Diphosphate + 5-Phospho-beta-D-ribosylamine  (cytosol)
   Genes: WP_041128752.1 or WP_041130338.1

15. Phosphoribosylglycinamide synthase, EC 6.3.4.13
   ATP + Glycine + 5-Phospho-beta-D-ribosylamine ⇌ ADP + N1-(5-Phospho-D-ribosyl)glycinamide + H+ + Phosphate  (cytosol)
   Genes: WP_041130327.1

16. Dihydroorotic acid (menaquinone-8)
   (S)-Dihydroorotate + Menaquinone 8 → Menaquinol 8 + Orotate  (cytosol)
   Genes: WP_041128232.1

17. IMP dehydrogenase, EC 1.1.1.205
   H2O + IMP + NAD+ → H+ + NADH + Xanthosine 5'-phosphate  (cytosol)
   Genes: WP_041127725.1 or WP_041128064.1 or WP_041130824.1 or WP_041133212.1 or (WP_041130823.1 and WP_041130824.1 and WP_052499009.1)

18. GMP synthase, EC 6.3.5.2
   ATP + Ammonium + Xanthosine 5'-phosphate → AMP + GMP + 2 H+ + Diphosphate  (cytosol)
   Genes: WP_052498858.1 or WP_099055155.1

19. GMP synthase, EC 6.3.5.2
   ATP + L-Glutamine + H2O + Xanthosine 5'-phosphate → AMP + L-Glutamate + GMP + 2 H+ + Diphosphate  (cytosol)
   Genes: WP_041130833.1 or WP_052498858.1 or WP_099055155.1

20. Orotidine-5'-phosphate decarboxylase, EC 4.1.1.23
   H+ + Orotidine 5'-phosphate → CO2 + UMP  (cytosol)
   Genes: WP_041128231.1

21. Phosphoribosylaminoimidazolesuccinocarboxamide synthase, EC 6.3.2.6
   5-amino-1-(5-phospho-D-ribosyl)imidazole-4-carboxylate + L-Aspartate + ATP → (S)-2-[5-Amino-1-(5-phospho-D-ribosyl)imidazole-4-carboxamido]succinate + ADP + H+ + Phosphate  (cytosol)
   Genes: WP_041130329.1

Genes: WP_041128067.1, WP_041129953.1, WP_041130852.1, WP_041128237.1, WP_041128520.1, WP_041131812.1, WP_041128232.1, WP_041128236.1, WP_041129724.1, WP_041132740.1, WP_041130851.1, WP_041128752.1, WP_041130338.1, WP_052498858.1, WP_099055155.1, WP_041130833.1, WP_041127725.1, WP_041128064.1, WP_041130824.1, WP_041133212.1, WP_041130823.1, WP_052499009.1, WP_041128231.1, WP_041129971.1, WP_041130327.1, WP_041130339.1, WP_041130329.1, WP_041130334.1, WP_041130335.1